1,6-anhydro-N-acetylmuramate degradation in Pseudooceanicola pacificus

Class: Amino-sugar metabolism. Proteins placed by automatic annotation (unreviewed entries).

Member: anhydro-N-acetylmuramic acid kinase (EC 2.7.1.170). Genes: anmK (GLS40_04020, A0A844W8Q8)
  1,6-anhydro-N-acetyl-beta-muramate + ATP + H2O = N-acetyl-D-muramate 6-phosphate + ADP + H(+) [RHEA:24952]
